DNA replication in Sulfurimonas sediminis

Class: Genetic information processing. Proteins placed by automatic annotation (unreviewed entries).

Member: ribonucleoside-diphosphate reductase (EC 1.17.4.1). Genes: FJR45_00040 (A0A7M1AY97), FJR45_12200 (A0A7M1B7A9)
  a 2'-deoxyribonucleoside 5'-diphosphate + [thioredoxin]-disulfide + H2O = a ribonucleoside 5'-diphosphate + [thioredoxin]-dithiol [RHEA:23252]
